Pyridoxine 5'-phosphate biosynthesis in Aotus nancymaae

Class: Cofactor biosynthesis. Proteins placed by automatic annotation (unreviewed entries).

Sub-pathway: pyridoxine 5'-phosphate from D-erythrose 4-phosphate
Step 3 of 5: phosphoserine transaminase (EC 2.6.1.52). Genes: ENSANAG00000016317.1 (A0A2K5BZW9), ENSANAG00000024235.1 (A0A2K5CV72)
  O-phospho-L-serine + 2-oxoglutarate = 3-phosphooxypyruvate + L-glutamate [RHEA:14329]
